EMBL GEMs Deinococcus swuensis DY59: Alanine and Aspartate Metabolism
Organism: Deinococcus swuensis DY59
6 reactions and 8 genes.
The model file names no subsystems; reactions are grouped by the subsystem or pathway that their identifiers have in BiGG, VMH, KEGG or MetaCyc, so a group may be only a fragment of its pathway.

- L-Alanine ⇌ D-Alanine in the cytosol. Alanine racemase (EC 5.1.1.1), encoded by WP_039685975.1.
- D-Alanine + FAD + H2O → FADH2 + Ammonium + Pyruvate in the cytosol. D-Amino acid dehydrogenase (EC 1.4.99.1), encoded by WP_039684995.1.
- L-Alanine + Oxaloacetate ⇌ L-Aspartate + Pyruvate in the cytosol. E L-alanine-alpha-keto acid aminotransferase (EC 2.6.1.12), encoded by WP_039684355.1.
- L-Aspartate + ATP + L-Glutamine + H2O → AMP + L-Asparagine + L-Glutamate + H+ + Diphosphate in the cytosol. Asparagine synthase (glutamine-hydrolysing) (EC 6.3.5.4), encoded by WP_039682655.1.
- L-Asparagine + H2O → L-Aspartate + Ammonium in the cytosol. L-asparaginase (EC 3.5.1.38), encoded by WP_039687287.1.
- 2-Oxoglutarate + L-Aspartate ⇌ L-Glutamate + Oxaloacetate in the cytosol. Aspartate transaminase (EC 2.6.1.1), encoded by WP_039682453.1 or WP_039683687.1 or WP_039685515.1.

Genes: WP_039685975.1, WP_039687287.1, WP_039682655.1, WP_039682453.1, WP_039683687.1, WP_039685515.1, WP_039684355.1, WP_039684995.1